One subsystem of EMBL GEMs Promicromonospora sukumoe 327MFSha3 1, a genome-scale metabolic model of Promicromonospora sukumoe 327MFSha3 1: 23 reactions and 37 genes.
The model file names no subsystems; reactions are grouped by the subsystem or pathway that their identifiers have in BiGG, VMH, KEGG or MetaCyc, so a group may be only a fragment of its pathway.

1. Alcohol dehydrogenase (ethanol, NADP), EC 1.1.1.1, 1.1.1.184, 1.1.1.2
   Ethanol + NADP+ ⇌ Acetaldehyde + H+ + NADPH  (cytosol)
   Genes: WP_020015586.1 or WP_026365227.1

2. Enolase, EC 4.2.1.11
   D-Glycerate 2-phosphate ⇌ H2O + Phosphoenolpyruvate  (cytosol)
   Genes: WP_020017068.1 or WP_020017182.1

3. Pyruvate kinase, EC 2.7.1.40
   ADP + H+ + Phosphoenolpyruvate → ATP + Pyruvate  (cytosol)
   Genes: WP_020014120.1 or WP_020014748.1

4. L-lactate dehydrogenase, EC 1.1.1.27
   L-Lactate + NAD+ ⇌ H+ + NADH + Pyruvate  (cytosol)
   Genes: WP_020016752.1

5. Pyruvate dehydrogenase, EC 2.3.1.12
   CoA + NAD+ + Pyruvate → Acetyl-CoA + CO2 + NADH  (cytosol)
   Genes: WP_020013712.1 and WP_020014126.1 and WP_020014276.1

6. Phosphoenolpyruvate synthase, EC 2.7.9.2
   ATP + H2O + Pyruvate → AMP + 2 H+ + Phosphoenolpyruvate + Phosphate  (cytosol)
   Genes: WP_020017286.1

7. Glycine-cleavage complex, EC 1.8.1.4
   NAD+ + Dihydrolipolprotein → H+ + NADH + Lipoylprotein  (cytosol)
   Genes: WP_020013447.1 or WP_033326509.1 or (WP_020015604.1 and WP_051109362.1)

8. PEPCK re, EC 4.1.1.32
   GTP + Oxaloacetate → CO2 + GDP + Phosphoenolpyruvate  (cytosol)
   Genes: WP_020665184.1

9. Phosphoglycerate mutase, EC 5.4.2.12
   D-Glycerate 2-phosphate ⇌ 3-Phospho-D-glycerate  (cytosol)
   Genes: WP_020013791.1 or WP_020014510.1 or WP_020017958.1 or WP_026365818.1

10. Phosphoglycerate kinase, EC 2.7.2.3
   3-Phospho-D-glycerate + ATP ⇌ 3-Phospho-D-glyceroyl phosphate + ADP  (cytosol)
   Genes: WP_020014804.1

11. Glyceraldehyde-3-phosphate dehydrogenase, EC 1.2.1.59
   Glyceraldehyde 3-phosphate + NAD+ + Phosphate ⇌ 3-Phospho-D-glyceroyl phosphate + H+ + NADH  (cytosol)
   Genes: WP_020014615.1 or WP_020014802.1

12. Fructose-bisphosphate aldolase, EC 4.1.2.13
   D-Fructose 1,6-bisphosphate ⇌ Dihydroxyacetone phosphate + Glyceraldehyde 3-phosphate  (cytosol)
   Genes: WP_020015710.1

13. Triose-phosphate isomerase, EC 5.3.1.1
   Dihydroxyacetone phosphate ⇌ Glyceraldehyde 3-phosphate  (cytosol)
   Genes: WP_020014804.1 or WP_020014998.1 or WP_020015501.1 or WP_026365588.1

14. Fructose-bisphosphatase, EC 3.1.3.11
   D-Fructose 1,6-bisphosphate + H2O → D-Fructose 6-phosphate + Phosphate  (cytosol)
   Genes: WP_020016488.1

15. Phosphofructokinase, EC 2.7.1.11
   ATP + D-Fructose 6-phosphate → ADP + D-Fructose 1,6-bisphosphate + H+  (cytosol)
   Genes: WP_026365499.1

16. Glucose-6-phosphate isomerase, EC 5.3.1.9
   D-Glucose 6-phosphate ⇌ D-Fructose 6-phosphate  (cytosol)
   Genes: WP_026366110.1

17. Glucose-6-phosphate phosphatase, EC 3.1.3.9
   D-Glucose 6-phosphate + H2O → D-Glucose + Phosphate  (cytosol)
   Genes: WP_020014108.1

18. Hexokinase (D-glucose:ATP), EC 2.7.1.2
   ATP + D-Glucose → ADP + D-Glucose 6-phosphate + H+  (cytosol)
   Genes: WP_020013285.1 or WP_020014321.1

19. 1,4-alpha-glucan branching enzyme (glycogen -> bglycogen), EC 2.4.1.18
   Glycogen → Branching glycogen  (cytosol)
   Genes: WP_020017593.1

20. Glycogen debranching enzyme (bglycogen -> glycogen), EC 2.4.1.18
   Branching glycogen → Glycogen  (cytosol)
   Genes: WP_020014586.1

21. Glycogen phosphorylase
   Glycogen + Phosphate → D-Glucose 1-phosphate  (cytosol)
   Genes: WP_020017588.1 or WP_020017593.1

22. Glucose-1-phosphate adenylyltransferase, EC 2.7.7.27
   ATP + D-Glucose 1-phosphate + H+ → ADPglucose + Diphosphate  (cytosol)
   Genes: WP_020013105.1

23. Glycogen synthase (ADPGlc), EC 2.4.1.21
   ADPglucose → ADP + Glycogen + H+  (cytosol)

Subsystem: Glycolysis / Gluconeogenesis